Malonyl-CoA biosynthesis in Metarhizium rileyi

Class: Lipid metabolism. Proteins placed by automatic annotation (unreviewed entries).

Sub-pathway: malonyl-CoA from acetyl-CoA
Step 1 of 1: biotin carboxylase (EC 6.3.4.14); acetyl-CoA carboxylase (EC 6.4.1.2). Genes: NOR_00738 (A0A162JX29)
  N(6)-biotinyl-L-lysyl-[protein] + hydrogencarbonate + ATP = N(6)-carboxybiotinyl-L-lysyl-[protein] + ADP + phosphate + H(+) [RHEA:13501]
  hydrogencarbonate + acetyl-CoA + ATP = malonyl-CoA + ADP + phosphate + H(+) [RHEA:11308]
